MapMan bin: Cell cycle organisation > mitosis and meiosis > chromosome segregation > centromere assembly and maintenance > chromosome passenger complex (CPC) > component INCENP/WYRD
Species: Pisum sativum
Database: MapMan bin assignment (PLAZA 5.0)
Identifier: 13.3.2.2.1.2
Parent bin: Cell cycle organisation > mitosis and meiosis > chromosome segregation > centromere assembly and maintenance > chromosome passenger complex (CPC)

Genes assigned to this bin (3):
- Psat2g132080
- Psat6g230520
- Psat2g132120
